EMBL GEMs Vibrio sonorensis CAIM 1076: Purine and Pyrimidine Biosynthesis
Organism: Vibrio sonorensis CAIM 1076
21 reactions and 23 genes.
The model file names no subsystems; reactions are grouped by the subsystem or pathway that their identifiers have in BiGG, VMH, KEGG or MetaCyc, so a group may be only a fragment of its pathway.

- L-Aspartate + GTP + IMP → N6-(1,2-Dicarboxyethyl)-AMP + GDP + 2 H+ + Phosphate in the cytosol. Adenylosuccinate synthase (EC 6.3.4.4), encoded by WP_070963470.1.
- N6-(1,2-Dicarboxyethyl)-AMP ⇌ AMP + Fumarate in the cytosol. Adenylsuccinate lyase (EC 4.3.2.2), encoded by WP_070963035.1.
- (S)-2-[5-Amino-1-(5-phospho-D-ribosyl)imidazole-4-carboxamido]succinate ⇌ 5-Amino-1-(5-Phospho-D-ribosyl)imidazole-4-carboxamide + Fumarate in the cytosol. Adenylosuccinate lyase (EC 4.3.2.2), encoded by WP_070963035.1.
- 10-Formyltetrahydrofolate + 5-Amino-1-(5-Phospho-D-ribosyl)imidazole-4-carboxamide ⇌ 5-Formamido-1-(5-phospho-D-ribosyl)imidazole-4-carboxamide + 5,6,7,8-Tetrahydrofolate in the cytosol. Phosphoribosylaminoimidazolecarboxamide formyltransferase (EC 2.1.2.3), no gene assigned.
- 10-Formyltetrahydrofolate + N1-(5-Phospho-D-ribosyl)glycinamide ⇌ N2-Formyl-N1-(5-phospho-D-ribosyl)glycinamide + H+ + 5,6,7,8-Tetrahydrofolate in the cytosol. Phosphoribosylglycinamide formyltransferase (EC 2.1.2.2), encoded by WP_070962604.1.
- ATP + N2-Formyl-N1-(5-phospho-D-ribosyl)glycinamide + L-Glutamine + H2O → ADP + 2-(Formamido)-N1-(5-phospho-D-ribosyl)acetamidine + L-Glutamate + H+ + Phosphate in the cytosol. Phosphoribosylformylglycinamidine synthase (EC 6.3.5.3), encoded by WP_070962600.1.
- ATP + 2-(Formamido)-N1-(5-phospho-D-ribosyl)acetamidine → ADP + 5-amino-1-(5-phospho-D-ribosyl)imidazole + 2 H+ + Phosphate in the cytosol. Phosphoribosylaminoimidazole synthase (EC 6.3.3.1), encoded by WP_070962605.1.
- L-Aspartate + Carbamoyl phosphate → N-Carbamoyl-L-aspartate + H+ + Phosphate in the cytosol. Aspartate carbamoyltransferase (EC 2.1.3.2), encoded by WP_070963154.1 or WP_070969839.1 or (WP_070963154.1 and WP_070963155.1) or (WP_070963155.1 and WP_070969839.1) or (WP_070969839.1 and WP_070969842.1).
- (S)-Dihydroorotate + H2O ⇌ N-Carbamoyl-L-aspartate + H+ in the cytosol. Dihydroorotase (EC 3.5.2.3), encoded by WP_070965499.1 or WP_070971892.1.
- ATP + L-Glutamine + H2O + UTP → ADP + CTP + L-Glutamate + 2 H+ + Phosphate in the cytosol. CTP synthase (glutamine) (EC 6.3.4.2), encoded by WP_070970431.1.
- (S)-Dihydroorotate + Ubiquinone-8 → Orotate + Ubiquinol-8 in the cytosol. Dihydoorotic acid dehydrogenase (quinone8), encoded by WP_070963408.1 or WP_070967372.1.
- Orotidine 5'-phosphate + Diphosphate ⇌ Orotate + 5-Phospho-alpha-D-ribose 1-diphosphate in the cytosol. Orotate phosphoribosyltransferase (EC 2.4.2.10), no gene assigned.
- L-Glutamine + H2O + 5-Phospho-alpha-D-ribose 1-diphosphate → L-Glutamate + Diphosphate + 5-Phospho-beta-D-ribosylamine in the cytosol. Glutamine phosphoribosyldiphosphate amidotransferase (EC 2.4.2.14), encoded by WP_070963526.1.
- ATP + Glycine + 5-Phospho-beta-D-ribosylamine ⇌ ADP + N1-(5-Phospho-D-ribosyl)glycinamide + H+ + Phosphate in the cytosol. Phosphoribosylglycinamide synthase (EC 6.3.4.13), encoded by WP_070969926.1.
- ATP + Formate + N1-(5-Phospho-D-ribosyl)glycinamide → ADP + N2-Formyl-N1-(5-phospho-D-ribosyl)glycinamide + H+ + Phosphate in the cytosol. GAR transformylase-T (EC 2.1.2.-), encoded by WP_070967795.1.
- (S)-Dihydroorotate + Menaquinone 8 → Menaquinol 8 + Orotate in the cytosol. Dihydroorotic acid (menaquinone-8), encoded by WP_070963408.1 or WP_070967372.1.
- (S)-Dihydroorotate + O2 → Hydrogen peroxide + Orotate in the cytosol. Dihydoorotic acid dehydrogenase  irreversible (EC 1.3.99.11), encoded by WP_070964234.1 or WP_070967372.1.
- H2O + IMP + Nicotinamide adenine dinucleotide → H+ + Nicotinamide adenine dinucleotide - reduced + Xanthosine 5'-phosphate in the cytosol. IMP dehydrogenase (EC 1.1.1.205), encoded by WP_070962547.1 or WP_070971239.1.
- ATP + L-Glutamine + H2O + Xanthosine 5'-phosphate → AMP + L-Glutamate + GMP + 2 H+ + Diphosphate in the cytosol. GMP synthase (EC 6.3.5.2), encoded by WP_070962548.1.
- H+ + Orotidine 5'-phosphate → CO2 + UMP in the cytosol. Orotidine-5'-phosphate decarboxylase (EC 4.1.1.23), encoded by WP_070967448.1.
- 5-amino-1-(5-phospho-D-ribosyl)imidazole-4-carboxylate + L-Aspartate + ATP → (S)-2-[5-Amino-1-(5-phospho-D-ribosyl)imidazole-4-carboxamido]succinate + ADP + H+ + Phosphate in the cytosol. Phosphoribosylaminoimidazolesuccinocarboxamide synthase (EC 6.3.2.6), encoded by WP_070967741.1.